Calm2-ps2
Organism: Rattus norvegicus (translated from human by orthology)
Identifier: D4ABV5

Regulation collected from pathway and interaction resources:
Calm2-ps2 acts on Calm2-ps2 [HINT, HPRD, REACH; PMID 1519061, 16299511, 18384083, 19279214, 19404396, 20953164, 22803592, 23893133, 24419375, 25232683, 27580874, 28045382, 28262393, 29162807, 29429937, 30348784, 30474048, 31883792, 32012279, 33977052, 35768468, 36198791, 36496072, 37192161, 37857637, 38167918, 10075700, 10757985, 21236315]
Egfr inhibits (majority of sources) or activates Calm2-ps2 [BEL-Large-Corpus, BioGRID, HINT, HPRD, HPRD-phos, InnateDB, IntAct, Lit-BM-17, PhosphoPoint, PhosphoSite, SIGNOR, SPIKE, Sparser, Wang, iPTMnet, phosphoELM; PMID 12359306, 14960328, 11853560, 16799092, 20029029, 24658140, 25402006, 12153558, 16497976, 17016520, 17287340, 17389395, 18578522, 18669648, 18707149, 19901323, 20068231, 15592455, 2843348, 7925415, 8639568, 15212693, 15866726, 3415247, 17145710]
Insr inhibits Calm2-ps2 [HPRD, HPRD-phos, PhosphoPoint, PhosphoSite, SIGNOR, iPTMnet, phosphoELM; PMID 12153558, 16497976, 17016520, 17287340, 17389395, 18578522, 18669648, 18707149, 19901323, 20068231, 8639568, 15592455, 2843348, 7925415, 3415247]
Csnk2a1 (Casein kinase II subunit alpha) inhibits Calm2-ps2 [HINT, HPRD, PhosphoPoint, PhosphoSite, SIGNOR, phosphoELM; PMID 11827172, 12901717, 3472906, 1520270, 8206911, 8639568, 92065884, 17173306, 17329434, 25108821, 26675311]
Map3k7 (Mitogen-activated protein kinase kinase kinase 7) acts on Calm2-ps2 [ACSN, PhosphoPoint, SPIKE; PMID 11274345, 11796223, 14741051, 15036616, 17593948, 18235236, 18855897, 19136967, 19608982, 2550447, 14743216]
A6I8I5 activates Calm2-ps2 [HINT, IntAct, Lit-BM-17, SIGNOR; PMID 16760425, 17719545, 18694559, 35271311, 26638075, 27173435]
Camkk2 acts on Calm2-ps2 [HINT, HPRD, PhosphoPoint; PMID 20562859, 33961781, 35271311, 11395482, 9822657]
Camk1 (Calcium/calmodulin-dependent protein kinase type 1) acts on Calm2-ps2 [DIP, HINT, HPRD, PhosphoPoint; PMID 20668654, 12475216, 33961781, 7559563]
Camk2g acts on Calm2-ps2 [BioGRID, DIP, HINT, HPRD, PhosphoPoint, Wang; PMID 10860555, 20668654, 33961781, 35271311]
Csnk2a2 acts on Calm2-ps2 [HPRD, PhosphoPoint, PhosphoSite, phosphoELM; PMID 1520270, 8206911, 8639568, 92065884]
Camkk1 acts on Calm2-ps2 [HINT, HPRD, PhosphoPoint; PMID 33961781, 35271311, 7642608]
Drd2 (Dopamine receptor D2) acts on Calm2-ps2 [Cellinker, HINT; PMID 19632986, 16051151, 28298427]
Fer (Tyrosine-protein kinase Fer) acts on Calm2-ps2 [HPRD, PhosphoPoint; PMID 10411641, 3350007, 3472906]
Mylk acts on Calm2-ps2 [BioGRID, HINT, HPRD, Lit-BM-17, PhosphoPoint, REACH; PMID 1519061, 7947686, 8806714]
A6IC17 acts on Calm2-ps2 [PhosphoPoint, SPIKE; PMID 14743216, 17145710]
Myc (Myc proto-oncogene protein) inhibits Calm2-ps2 [BioGRID, SPIKE; PMID 27926480, 17093053]
Phkg1 (Phosphorylase b kinase gamma catalytic chain, skeletal muscle/heart isoform) acts on Calm2-ps2 [HINT, HPRD, PhosphoPoint, Wang; PMID 38548794, 2507540]
Ppp1cb (Serine/threonine-protein phosphatase PP1-beta catalytic subunit) inhibits Calm2-ps2 [HINT, Wang; PMID 26496610, 35271311]
A0A0G2K8Y1 acts on Calm2-ps2 [PhosphoPoint, SPIKE; PMID 14743216]
A6HJQ8 acts on Calm2-ps2 [PhosphoPoint, SPIKE; PMID 14743216]
A6IH00 acts on Calm2-ps2 [PhosphoPoint, SPIKE; PMID 14743216]
A6IIB5 acts on Calm2-ps2 [PhosphoPoint, SPIKE; PMID 14743216]
A6IW61 acts on Calm2-ps2 [PhosphoPoint, SPIKE; PMID 14743216]
A6IWH5 acts on Calm2-ps2 [HPRD, PhosphoPoint; PMID 9753452]
Camk4 (Calcium/calmodulin-dependent protein kinase type IV) activates Calm2-ps2 [DIP, Wang; PMID 20668654]
Chuk acts on Calm2-ps2 [PhosphoPoint, SPIKE; PMID 14743216]
Grk4 acts on Calm2-ps2 [HPRD, PhosphoPoint; PMID 9092566]
Jak2 (Tyrosine-protein kinase JAK2) activates (majority of sources) or inhibits Calm2-ps2 [REACH, Wang; PMID 19341767]
Map3k1 acts on Calm2-ps2 [PhosphoPoint, SPIKE; PMID 14743216]
Ripk3 acts on Calm2-ps2 [PhosphoPoint, SPIKE; PMID 14743216]
Signalling regulators without a cited paper, each activates (majority of sources) or inhibits Calm2-ps2: A0A8I6AM23, A6JPB2, Ifng [Wang]
Signalling regulators without a cited paper, each inhibits Calm2-ps2: A0A8I6G7A0, A6KME6, Ppp1ca, Ppp1cc, Ppp1r3a, Ppp1r3b [Wang]
Signalling regulators without a cited paper, each activates Calm2-ps2: A6HG68, A6JD04, Inpp5j, Plcb1, Plcg1 [Cui2007, Wang]; Egf, Mtor [Wang]; Rap1a, Rap1b, Terf2ip [KEGG]
Signalling regulators without a cited paper, each acts on Calm2-ps2: Map3k8 [PhosphoPoint]
A0A0G2JSI8 induces transcription of Calm2-ps2 [ExTRI, HTRIdb; PMID 16619263, 20610535]
E2f4 induces transcription of Calm2-ps2 [DoRothEA-A, HTRIdb, JASPAR, PAZAR, RegNetwork, TRED, DoRothEA confidence A; PMID 17531812]
Foxp3 regulates transcription of Calm2-ps2 [HTRIdb; PMID 20554955]
Binding partners, no direction known: A0A8I5ZYY0 [HINT, Lit-BM-17, SPIKE; PMID 16522924, 20000738]; A6IXY6 [HPRD, SPIKE; PMID 10757985, 16189514]; A6J3X1 [HINT, Lit-BM-17, SPIKE; PMID 16522924, 20000738]; A6KKA0 [HINT, HPRD, Lit-BM-17, SPIKE; PMID 12051765, 27880917]; A6KLN9 [HINT, Lit-BM-17, SPIKE; PMID 16522924, 20000738]; A6KNB5 [HINT, Lit-BM-17, SPIKE; PMID 16522924, 20000738]; Ace2 [HINT, SPIKE; PMID 18070603, 19164471]; Akap9 [HINT, HPRD, Lit-BM-17; PMID 12221128, 33961781]; Atp2b4 [DIP, HINT; PMID 10493800, 19996092, 33961781, 35271311]; Cacna1s [ELM, HINT; PMID 19473981]; Cald1 [HPRD, SPIKE; PMID 11736632, 9003189, 16189514]; Cep290 [HINT, IntAct; PMID 18694559, 23446637, 33961781, 35271311]; Cftr [HINT, IntAct; PMID 26618866, 29924966, 35156780]; Clta [CA1, Cui2007, Wang; PMID 7836475]; Cnn1 [HPRD, SPIKE; PMID 2161834, 2455687, 16189514]; Drc9 [HINT, HuRI; PMID 24787902]; Edf1 [HPRD, SPIKE; PMID 10816571, 16189514]; Fkbp8 [HINT, InnateDB, Lit-BM-17, SPIKE; PMID 15757646, 15990872, 17379601, 17942410]; Gap43 [DIP, HPRD, SPIKE; PMID 8872303, 12805215, 8900147, 16189514]; Grb7 [HPRD, Lit-BM-17; PMID 15806159]; H2ac18 [HINT, Lit-BM-17, SPIKE; PMID 16522924, 20000738]; H2ac25 [HINT, Lit-BM-17, SPIKE; PMID 16522924, 20000738]; H2aj [HINT, Lit-BM-17, SPIKE; PMID 16522924, 20000738]; Hist1h2anl2 [HINT, Lit-BM-17, SPIKE; PMID 16522924, 20000738]; Hsp90aa1 [HPRD, SPIKE; PMID 8486648, 16189514]; Iqcb1 [HINT, HPRD, IntAct, Lit-BM-17; PMID 15723066, 21565611, 21602787, 23446637, 33961781, 35271311, 27173435]; Iqcn [HPRD, IntAct, SPIKE; PMID 16189514, 25416956, 17145710]; Itpka [HINT, HPRD; PMID 25101901, 1660262]; Kcnh1 [HINT, IntAct, Lit-BM-17; PMID 10880439, 20708613, 16478480]; Kcnn2 [DIP, HINT, HPRD; PMID 19815520, 11323678, 29214998, 29576321]
Binding partners, no direction known: Mrpl20 [HPRD, SPIKE; PMID 16169070]; Myo10 [DOMINO, ELM, HINT, HPRD, SPIKE; PMID 18570893, 20731332, 27580874, 11278607]; Myo1c [HINT, SPIKE; PMID 24636949, 35271311, 17050716]; Myo6 [HPRD, SPIKE; PMID 16169070, 15037754, 17145710]; Myrip [CA1, Cui2007, Wang; PMID 10336484, 1469047]; Neurod1 [HPRD, SPIKE; PMID 10757985, 16189514]; Nos2 [HINT, InnateDB, Lit-BM-17, Wang; PMID 19737939, 22486744, 28121131, 19358819, 23438482]; Pcp4 [HINT, HPRD; PMID 27876793, 14551202]; Phka1 [HINT, Wang; PMID 33961781, 35271311]; Phka2 [HINT, Wang; PMID 33961781, 35271311]; Phkb [BioGRID, HINT, Wang; PMID 2853949, 33961781, 35271311]; Plcb3 [HPRD, Wang; PMID 12821674]; Poc5 [HINT, HuRI; PMID 35709258]; Ppef1 [HINT, HPRD, Lit-BM-17, SPIKE; PMID 12051765, 27880917, 28330616, 16189514]; Rab3b [HPRD, SPIKE; PMID 11741295, 16189514]; Rala [HINT, HPRD, Lit-BM-17, SPIKE; PMID 12034722, 15817490, 35271311, 9188503]; Ralb [HPRD, Lit-BM-17, SPIKE; PMID 12034722, 16189514]; Rel [HPRD, InnateDB; PMID 12556500]; Rela [HPRD, InnateDB, SPIKE; PMID 12556500, 14743216]; Scn2a [HINT, IntAct; PMID 25232683, 33770503, 36950384]; Snca [BioGRID, HINT, HPRD; PMID 12358748, 12610000, 23607618]; Tbc1d1 [HINT, HuRI; PMID 33961781, 35271311]; Tsc2 [HINT, InnateDB, Lit-BM-17; PMID 11811958, 15851513]